L-asparagine biosynthesis in Rikenella microfusus

Class: Amino-acid biosynthesis. Proteins placed by automatic annotation (unreviewed entries).

Sub-pathway: L-asparagine from L-aspartate (ammonia route)
Step 1 of 1: aspartate--ammonia ligase (EC 6.3.1.1). Genes: asnA (NCTC11190_00125, A0A379MMU1)
  L-aspartate + NH4(+) + ATP = L-asparagine + AMP + diphosphate + H(+) [RHEA:11372]
